Organism: Methanosarcina barkeri MS. Proteins placed by automatic annotation (unreviewed entries).

Member: anaerobic carbon-monoxide dehydrogenase (EC 1.2.7.4). Genes: cdhA (MSBRM_0628, A0A0E3LMU4), cdhA (MSBRM_2755, A0A0E3QVY1)
  CO + 2 oxidized [2Fe-2S]-[ferredoxin] + H2O = 2 reduced [2Fe-2S]-[ferredoxin] + CO2 + 2 H(+) [RHEA:21040]
Member: 5-methyltetrahydrosarcinapterin:corrinoid/iron-sulfur protein Co-methyltransferase (EC 2.1.1.245). Genes: cdhE (MSBRM_0623, A0A0E3LMU3), cdhE (MSBRM_2760, A0A0E3QWA0)
  5,6,7,8-tetrahydrosarcinapterin + methyl-Co(III)-[corrinoid Fe-S protein] = 5-methyltetrahydrosarcinapterin + Co(I)-[corrinoid Fe-S protein] + H(+) [RHEA:45196]
Member: CO-methylating acetyl-CoA synthase (EC 2.3.1.169). Genes: cdhC (MSBRM_0626, A0A0E3QSY5), cdhC (MSBRM_2757, A0A0E3QY15)
  Co(I)-[corrinoid Fe-S protein] + acetyl-CoA + H(+) = methyl-Co(III)-[corrinoid Fe-S protein] + CO + CoA [RHEA:45212]
Other members. Genes: cdhD (MSBRM_0624, A0A0E3QS35), cdhB (MSBRM_0627, A0A0E3QST7), cdhD (MSBRM_2759, A0A0E3QY46), cdhB (MSBRM_2756, A0A0E3QY56)

Pathway: methanogenesis from acetate (one-carbon metabolism) in Methanosarcina barkeri MS.
